Carbon fixation pathways in prokaryotes - Campylobacter pinnipediorum
KEGG pathway cpin00720
Organism: Campylobacter pinnipediorum (Prokaryotes > Bacteria > Campylobacterota > Campylobacter)
Projected from a reference pathway through KEGG orthologs, so not all of it need apply to this organism.
Class: Metabolism > Energy metabolism

## Phosphate acetyltransferase-acetate kinase pathway, acetyl-CoA => acetate (module M00579, complete in this genome)
Step 1: Acetyl-CoA <=> Acetyl phosphate. Acetyl-CoA + Orthophosphate <=> CoA + Acetyl phosphate (R00230, EC 2.3.1.8). Catalysed by phosphate acetyltransferase: pta (CPIN18020_0843).
Step 2: Acetyl phosphate <=> Acetate. ATP + Acetate <=> ADP + Acetyl phosphate (R00315, EC 2.7.2.1). Catalysed by acetate kinase: ackA (CPIN18020_0842).

## Reductive citrate cycle (Arnon-Buchanan cycle) (module M00173, partly present)
Step 1: Acetyl-CoA => Pyruvate. 2 Reduced ferredoxin + Acetyl-CoA + CO2 + 2 H+ <=> 2 Oxidized ferredoxin + Pyruvate + CoA (R01196, EC 1.2.7.1). Catalysed by pyruvate-ferredoxin/flavodoxin oxidoreductase: por (CPIN18020_1501). Alternatively: Pyruvate + CoA + Oxidized flavodoxin <=> Acetyl-CoA + CO2 + Reduced flavodoxin (R10866, EC 1.2.8.1). Catalysed by pyruvate-ferredoxin/flavodoxin oxidoreductase: por.
Step 2: Pyruvate => Phosphoenolpyruvate. Reaction R00199 or R00206. No gene is listed for this step.
Step 3: Phosphoenolpyruvate => Oxaloacetate. Reaction R00345. No gene is listed for this step.
  Alternative to steps 2-3: Pyruvate => Oxaloacetate. ATP + Pyruvate + HCO3- <=> ADP + Orthophosphate + Oxaloacetate (R00344, EC 6.4.1.1). Catalysed by pyruvate carboxylase subunit A: pycA (CPIN18020_1303); pyruvate carboxylase subunit B: oadA (CPIN18020_1009).
Step 4: Oxaloacetate => (S)-Malate. (S)-Malate + NAD+ <=> Oxaloacetate + NADH + H+ (R00342, EC 1.1.1.37). Catalysed by malate dehydrogenase: mdh (CPIN18020_0803).
Step 5: (S)-Malate <=> Fumarate. (S)-Malate <=> Fumarate + H2O (R01082, EC 4.2.1.2). Catalysed by fumarate hydratase subunit alpha: CPIN18020_0082; fumarate hydratase subunit beta: CPIN18020_0083.
Step 6: Fumarate <=> Succinate. Quinone + Succinate <=> Hydroquinone + Fumarate (R02164, EC 1.3.5.1). Catalysed by succinate dehydrogenase flavoprotein subunit: frdA (CPIN18020_1280); succinate dehydrogenase iron-sulfur subunit: frdB (CPIN18020_1281); succinate dehydrogenase subunit C: frdC (CPIN18020_1279).
Step 7: Succinate => Succinyl-CoA. ATP + Succinate + CoA <=> ADP + Orthophosphate + Succinyl-CoA (R00405, EC 6.2.1.5). Catalysed by succinyl-CoA synthetase alpha subunit: sucD (CPIN18020_0805); succinyl-CoA synthetase beta subunit: sucC (CPIN18020_0804).
Step 8: Succinyl-CoA => 2-Oxoglutarate. Reaction R01197. No gene is listed for this step.
Step 9: 2-Oxoglutarate => Isocitrate. Isocitrate + NADP+ <=> 2-Oxoglutarate + CO2 + NADPH + H+ (R00267, EC 1.1.1.42). Catalysed by isocitrate dehydrogenase: icd (CPIN18020_0802).
Step 10: Isocitrate => cis-Aconitate. Isocitrate <=> cis-Aconitate + H2O (R01900, EC 4.2.1.3). Catalysed by aconitate hydratase 2 / 2-methylisocitrate dehydratase: acnB (CPIN18020_0156).
Step 11: cis-Aconitate => Citrate. Citrate <=> cis-Aconitate + H2O (R01325, EC 4.2.1.3). Catalysed by aconitate hydratase 2 / 2-methylisocitrate dehydratase: acnB.
Step 12: Citrate => (3S)-Citryl-CoA. Reaction R01322. No gene is listed for this step.
Step 13: (3S)-Citryl-CoA => Oxaloacetate + Acetyl-CoA. Reaction R00354. No gene is listed for this step.

## Further reactions
  Acetyl-CoA => Malonyl-CoA. ATP + Acetyl-CoA + HCO3- <=> ADP + Orthophosphate + Malonyl-CoA (R00742, EC 6.4.1.2). Catalysed by acetyl-CoA carboxylase, biotin carboxylase subunit: accC (CPIN18020_0087); acetyl-CoA carboxylase carboxyl transferase subunit alpha: accA (CPIN18020_0143); acetyl-CoA carboxylase carboxyl transferase subunit beta: accD (CPIN18020_1195); acetyl-CoA carboxylase biotin carboxyl carrier protein: accB (CPIN18020_0088).
  Formate + Tetrahydrofolate => 10-Formyltetrahydrofolate. Tetrahydrofolate + Formate + ATP <=> ADP + Orthophosphate + 10-Formyltetrahydrofolate (R00943, EC 6.3.4.3). Catalysed by formate--tetrahydrofolate ligase: fhs (CPIN18020_1306).
  10-Formyltetrahydrofolate => 5,10-Methenyltetrahydrofolate. 5,10-Methenyltetrahydrofolate + H2O <=> 10-Formyltetrahydrofolate + H+ (R01655, EC 3.5.4.9). Catalysed by methylenetetrahydrofolate dehydrogenase (NADP+) / methenyltetrahydrofolate cyclohydrolase: folD (CPIN18020_1290).
  5,10-Methenyltetrahydrofolate => 5,10-Methylenetetrahydrofolate. 5,10-Methylenetetrahydrofolate + NADP+ <=> 5,10-Methenyltetrahydrofolate + NADPH (R01220, EC 1.5.1.5). Catalysed by methylenetetrahydrofolate dehydrogenase (NADP+) / methenyltetrahydrofolate cyclohydrolase: folD.

## Modules complete in this genome
  Phosphate acetyltransferase-acetate kinase pathway, acetyl-CoA => acetate (M00579)
